NAD(+) biosynthesis in Ameyamaea chiangmaiensis

Class: Cofactor biosynthesis. Proteins placed by automatic annotation (unreviewed entries).

Sub-pathway: deamido-NAD(+) from nicotinate D-ribonucleotide
Step 1 of 1: nicotinate-nucleotide adenylyltransferase (EC 2.7.7.18). Genes: nadD (HUK82_16275, A0A850PH06)
  nicotinate beta-D-ribonucleotide + ATP + H(+) = deamido-NAD(+) + diphosphate [RHEA:22860]

Sub-pathway: NAD(+) from deamido-NAD(+) (L-Gln route)
Step 1 of 1: NAD(+) synthase (glutamine-hydrolyzing) (EC 6.3.5.1). Genes: nadE (HUK82_10265, A0A850PA81)
  deamido-NAD(+) + L-glutamine + ATP + H2O = L-glutamate + AMP + diphosphate + NAD(+) + H(+) [RHEA:24384]

Sub-pathway: iminoaspartate from L-aspartate (dehydrogenase route)
Step 1 of 1: aspartate dehydrogenase (EC 1.4.1.21). Genes: nadX (HUK82_01055, A0A850P3B3)
  L-aspartate + NADP(+) + H2O = oxaloacetate + NH4(+) + NADPH + H(+) [RHEA:11784]
  L-aspartate + NAD(+) + H2O = oxaloacetate + NH4(+) + NADH + H(+) [RHEA:11788]
